Tricarboxylic acid cycle in Aeromicrobium erythreum

Class: Carbohydrate metabolism. Proteins placed by automatic annotation (unreviewed entries).

Sub-pathway: (S)-malate from fumarate
Step 1 of 1: fumarate hydratase (EC 4.2.1.2). Genes: aspA (AERYTH_12815, A0A0U4CCB0)
  (S)-malate = fumarate + H2O [RHEA:12460]

Sub-pathway: oxaloacetate from (S)-malate (quinone route)
Step 1 of 1: malate dehydrogenase (quinone) (EC 1.1.5.4). Genes: mqo (AERYTH_04950, A0A0U4C7D4)
  (S)-malate + a quinone = a quinol + oxaloacetate [RHEA:46012]

Sub-pathway: isocitrate from oxaloacetate
Step 1 of 2: citrate synthase (unknown stereospecificity) (EC 2.3.3.16); citrate (Si)-synthase (EC 2.3.3.1). Genes: AERYTH_13455 (A0A0U4CCN6)
  oxaloacetate + acetyl-CoA + H2O = citrate + CoA + H(+) [RHEA:16845]
Step 2 of 2: aconitate hydratase (EC 4.2.1.3). Genes: acnA (AERYTH_08350, A0A0U4CA86)
  citrate = D-threo-isocitrate [RHEA:10336]

Sub-pathway: succinyl-CoA from 2-oxoglutarate (dehydrogenase route)
Step 1 of 1: dihydrolipoyllysine-residue succinyltransferase (EC 2.3.1.61); oxoglutarate dehydrogenase (succinyl-transferring) (EC 1.2.4.2). Genes: kgd (AERYTH_06540, A0A0U4BGF1)
  N(6)-[(R)-dihydrolipoyl]-L-lysyl-[protein] + succinyl-CoA = N(6)-[(R)-S(8)-succinyldihydrolipoyl]-L-lysyl-[protein] + CoA [RHEA:15213]
  N(6)-[(R)-lipoyl]-L-lysyl-[protein] + 2-oxoglutarate + H(+) = N(6)-[(R)-S(8)-succinyldihydrolipoyl]-L-lysyl-[protein] + CO2 [RHEA:12188]

Sub-pathway: succinate from succinyl-CoA (ligase route)
Step 1 of 1: succinate--CoA ligase (ADP-forming) (EC 6.2.1.5); succinate--CoA ligase (GDP-forming) (EC 6.2.1.4). Genes: sucC (AERYTH_03870, A0A0U4C6U7), sucD (AERYTH_03875, A0A0U4CMG2)
  succinate + ATP + CoA = succinyl-CoA + ADP + phosphate [RHEA:17661]
  GTP + succinate + CoA = succinyl-CoA + GDP + phosphate [RHEA:22120]

Not placed at a step:
Other members. Genes: AERYTH_12580 (A0A0U4C3D2)
